# RNA processing > mRNA silencing > transacting siRNA pathway > ssRNA polymerase (RDR6)

Organism: Dioscorea dumetorum
Source: MapMan bin assignment (PLAZA 5.0)

Genes assigned to this bin (1):
- DDU526G0022

Identifier: 16.9.1.1
Parent bin: RNA processing > mRNA silencing > transacting siRNA pathway
